Pathway: Protein export - Oligella urethralis
KEGG pathway our03060
Organism: Oligella urethralis (Prokaryotes > Bacteria > Betaproteobacteria > Oligella)
The steps and any description are KEGG's general ones. This genome's genes are matched to them by orthology.
Class: Genetic Information Processing > Folding, sorting and degradation

## Genes
  CEQ07_00140: preprotein translocase subunit SecY [K03076]
  CEQ07_11185: preprotein translocase subunit SecE [K03073]
  CEQ07_03715: preprotein translocase subunit SecG [K03075]
  secD (CEQ07_02590): protein translocase subunit SecD [K03072]
  CEQ07_02585: protein translocase subunit SecF [K03074]
  yajC (CEQ07_02595): preprotein translocase subunit YajC [K03210]
  CEQ07_11380: membrane protein insertase YidC [K03217]
  CEQ07_02310: preprotein translocase subunit SecA [K03070; EC 7.4.2.8]
  CEQ07_01555: protein-export chaperone SecB [K03071]
  CEQ07_00820: signal recognition particle protein [K03106; EC 3.6.5.4]
  ffs (CEQ07_03180): signal recognition particle sRNA small type [K01983]
  CEQ07_09625: signal recognition particle-docking protein FtsY [K03110]
  CEQ07_00690: arsenic-transporting ATPase [K01551; EC 7.3.2.7, 7.3.-.-]
  CEQ07_10375: twin-arginine translocase subunit TatA [K03116]
  tatB (CEQ07_10370): twin-arginine translocase subunit TatB [K03117]
  tatC (CEQ07_10365): twin-arginine translocase subunit TatC [K03118]
  lepB (CEQ07_08905): signal peptidase I [K03100; EC 3.4.21.89]
  CEQ07_04025: lipoprotein signal peptidase [K03101; EC 3.4.23.36]
